Malonyl-CoA biosynthesis in Escherichia fergusonii ATCC 35469

Class: Lipid metabolism. Proteins placed by automatic annotation (unreviewed entries).

Sub-pathway: malonyl-CoA from acetyl-CoA
Step 1 of 1: biotin carboxylase (EC 6.3.4.14). Genes: accC (EFER_3235, B7LRN1)
  N(6)-biotinyl-L-lysyl-[protein] + hydrogencarbonate + ATP = N(6)-carboxybiotinyl-L-lysyl-[protein] + ADP + phosphate + H(+) [RHEA:13501]
Step 1 of 1: acetyl-CoA carboxytransferase (EC 2.1.3.15). Genes: accD (EFER_0847, B7LLF4)
  N(6)-carboxybiotinyl-L-lysyl-[protein] + acetyl-CoA = N(6)-biotinyl-L-lysyl-[protein] + malonyl-CoA [RHEA:54728]
